One subsystem of Roseitalea-porphyridii (paromita98/RECONSTRUCTION-OF-GENOME-SCALE-METABOLIC-MODEL), a genome-scale metabolic model of Roseitalea porphyridii: 27 reactions and 5 genes.

1. (S)-Malate:oxygen oxidoreductase, EC 1.1.5.4, 1.1.3.3
   O2 + L-Malate → H2O2 + Oxaloacetate  (cytosol)

2. acetyl-CoA:oxaloacetate C-acetyltransferase (thioester-hydrolysing), EC 2.3.3.3, 2.3.3.16, 2.3.3.1, 4.1.3.7
   H2O + Acetyl-CoA + Oxaloacetate → H+ + CoA + Citrate  (cytosol)

3. citrate hydroxymutase, EC 4.2.1.3, 4.2.1.4
   Citrate ⇌ Isocitrate  (cytosol)

4. Isocitrate:NADP+ oxidoreductase (decarboxylating), EC 1.1.1.42
   NADP + Isocitrate → CO2 + 2-Oxoglutarate + NADPH  (cytosol)
   Genes: NZ_CP036532_1_2137393_2138607

5. 2-oxoglutarate synthase, EC 1.2.7.3, 1.2.7.9
   H+ + CO2 + Succinyl-CoA + 2 Reducedferredoxin ⇌ 2-Oxoglutarate + CoA + 2 Oxidizedferredoxin  (cytosol)

6. Isocitrate:NADP+ oxidoreductase (decarboxylating), EC 1.1.1.42
   NADP + Isocitrate ⇌ H+ + NADPH + Oxalosuccinate  (cytosol)
   Genes: NZ_CP036532_1_2137393_2138607

7. oxalosuccinate carboxy-lyase (2-oxoglutarate-forming), EC 1.1.1.42
   H+ + Oxalosuccinate → CO2 + 2-Oxoglutarate  (cytosol)
   Genes: NZ_CP036532_1_2137393_2138607

8. Isocitrate:NADP+ oxidoreductase, EC 1.1.1.42
   NADP + D-threo-Isocitric acid ⇌ H+ + NADPH + Oxalosuccinate  (cytosol)
   Genes: NZ_CP036532_1_2137393_2138607

9. Isocitrate:NADP+ oxidoreductase, EC 1.1.1.42
   NADP + D-erythro-Isocitric acid ⇌ H+ + NADPH + Oxalosuccinate  (cytosol)
   Genes: NZ_CP036532_1_2137393_2138607

10. isocitrate hydro-lyase (cis-aconitate-forming), EC 4.2.1.3, 4.2.1.4
   Isocitrate ⇌ H2O + cis-Aconitate  (cytosol)

11. citrate hydro-lyase (cis-aconitate-forming), EC 4.2.1.3, 4.2.1.4
   Citrate ⇌ H2O + cis-Aconitate  (cytosol)

12. isocitrate hydro-lyase (cis-aconitate-forming), EC 4.2.1.3, 4.2.1.4
   D-threo-Isocitric acid ⇌ H2O + cis-Aconitate  (cytosol)

13. isocitrate hydro-lyase (cis-aconitate-forming), EC 4.2.1.3, 4.2.1.4
   D-erythro-Isocitric acid ⇌ H2O + cis-Aconitate  (cytosol)

14. citrate hydroxymutase, EC 4.2.1.3, 4.2.1.4
   Citrate ⇌ D-threo-Isocitric acid  (cytosol)

15. Isocitrate:NADP+ oxidoreductase (decarboxylating), EC 1.1.1.42
   NADP + D-threo-Isocitric acid → CO2 + 2-Oxoglutarate + NADPH  (cytosol)
   Genes: NZ_CP036532_1_2137393_2138607

16. citrate hydroxymutase, EC 4.2.1.3, 4.2.1.4
   Citrate ⇌ D-erythro-Isocitric acid  (cytosol)

17. Isocitrate:NADP+ oxidoreductase (decarboxylating), EC 1.1.1.42
   NADP + D-erythro-Isocitric acid → CO2 + 2-Oxoglutarate + NADPH  (cytosol)
   Genes: NZ_CP036532_1_2137393_2138607

18. (S)-malate hydro-lyase (fumarate-forming), EC 4.2.1.2
   L-Malate ⇌ H2O + Fumarate  (cytosol)
   Genes: NZ_CP036532_1_2222464_2224083 or NZ_CP036532_1_480762_482141

19. fumarate reductase, EC 1.3.5.1
   Fumarate + Menaquinol 8 → Succinate + Menaquinone 8  (cytosol)
   Genes: NZ_CP036532_1_3395748_3395062 or NZ_CP036532_1_3399577_3397775

20. fumarate reductase complex (i.e. FRD, involved in anaerobic respiration, repressed in aerobic respiration), EC 1.3.5.1
   Succinate + Ubiquinone-8 → Fumarate + Ubiquinol-8  (cytosol)
   Genes: NZ_CP036532_1_3395748_3395062 or NZ_CP036532_1_3399577_3397775

21. fumarate reductase, EC 1.3.5.1
   Fumarate + 2-Demethylmenaquinol 8 → Succinate + 2-Demethylmenaquinone 8  (cytosol)
   Genes: NZ_CP036532_1_3395748_3395062 or NZ_CP036532_1_3399577_3397775

22. Succinic dehydrogenase, EC 1.3.5.1
   Succinate + Ubiquinone-6 → Fumarate + Ubiquinol-6  (cytosol)
   Genes: NZ_CP036532_1_3395748_3395062 or NZ_CP036532_1_3399577_3397775

23. succinate dehydrogenase (menaquinol 7:0 proton), EC 1.3.5.1
   Fumarate [cytosol] + mql7 [extracellular space] ⇌ Succinate [cytosol] + Menaquinone 7 [extracellular space]
   Genes: NZ_CP036532_1_3395748_3395062 or NZ_CP036532_1_3399577_3397775

24. succinate dehydrogenase (methylmenaquinol 7: 0proton), EC 1.3.5.1
   Fumarate [cytosol] + methymenaquinol 7 [extracellular space] → Succinate [cytosol] + methylmenaquinone 7 [extracellular space]
   Genes: NZ_CP036532_1_3395748_3395062 or NZ_CP036532_1_3399577_3397775

25. Malate dehydrogenase (menaquinone 8 as acceptor), EC 1.1.5.4, 1.1.3.3
   L-Malate + Menaquinone 8 → Oxaloacetate + Menaquinol 8  (cytosol)

26. FAD-dependent malate dehydrogenase, EC 1.1.5.4, 1.1.3.3
   L-Malate + Ubiquinone-8 → Oxaloacetate + Ubiquinol-8  (cytosol)

27. MDH4, EC 1.1.5.4, 1.1.3.3
   L-Malate + Menaquinone6 → Oxaloacetate + Menaquinol6  (cytosol)

Subsystem: TCA cycle VI (Helicobacter)